CDP-diacylglycerol biosynthesis in Mycolicibacterium vanbaalenii PYR-1

Class: Phospholipid metabolism. Proteins placed by automatic annotation (unreviewed entries).

Sub-pathway: CDP-diacylglycerol from sn-glycerol 3-phosphate
Step 3 of 3: phosphatidate cytidylyltransferase (EC 2.7.7.41). Genes: Mvan_2222 (A1T786)
  a 1,2-diacyl-sn-glycero-3-phosphate + CTP + H(+) = a CDP-1,2-diacyl-sn-glycerol + diphosphate [RHEA:16229]
